Alanine, aspartate and glutamate metabolism in unclassified Clostridiales 6 (metagenomic species pangenome msp_0471)
Subsystem of Gut microbiome atlas model msp_0471, a genome-scale metabolic model of unclassified Clostridiales 6 (metagenomic species pangenome msp_0471). It holds 13 reactions.
The model file names no subsystems; reactions are grouped by the subsystem or pathway that their identifiers have in BiGG, VMH, KEGG or MetaCyc, so a group may be only a fragment of its pathway.

- NADPH + NH3 + 2-Oxoglutarate + H+ -> H2O + NADP + L-Glutamate in the cytosol. L-Glutamate:NADP+ oxidoreductase (deaminating) (EC 1.4.1.3, 1.4.1.4), no gene assigned.
- ATP + NH3 + L-Glutamate -> ADP + Phosphate + L-Glutamine + H+ in the cytosol. L-Glutamate:ammonia ligase (ADP-forming) (EC 6.3.1.2), no gene assigned.
- NADPH + 2-Oxoglutarate + L-Glutamine + H+ -> NADP + 2 L-Glutamate in the cytosol. L-Glutamate:NADP+ oxidoreductase (transaminating) (EC 1.4.1.13), no gene assigned.
- L-Glutamate + H+ -> CO2 + GABA in the cytosol. L-Glutamate 1-carboxy-lyase (EC 4.1.1.15, 4.1.1.19), no gene assigned.
- 2-Oxoglutarate + GABA <-> L-Glutamate + 4-Oxobutanoate in the cytosol. 4-Aminobutanoate:2-oxoglutarate aminotransferase (EC 2.6.1.19), no gene assigned.
- 2-Oxoglutarate + L-Aspartate <-> L-Glutamate + Oxaloacetate in the cytosol. L-Aspartate:2-oxoglutarate aminotransferase (EC 2.6.1.1), no gene assigned.
- H2O + L-Glutamine -> NH3 + L-Glutamate in the cytosol. L-Glutamine amidohydrolase (EC 3.5.1.2, 3.5.1.38, 6.3.5.5), no gene assigned.
- H2O + ATP + L-Aspartate + L-Glutamine -> PPi + AMP + L-Glutamate + L-Asparagine in the cytosol. L-aspartate:L-glutamine amido-ligase (AMP-forming) (EC 6.3.5.4), no gene assigned.
- H2O + L-Asparagine -> NH3 + L-Aspartate in the cytosol. L-Asparagine amidohydrolase (EC 3.5.1.1, 3.5.1.38), no gene assigned.
- ATP + NH3 + L-Aspartate -> PPi + AMP + L-Asparagine in the cytosol. L-Aspartate:ammonia ligase (AMP-forming) (EC 6.3.1.1), no gene assigned.
- ATP + L-Aspartate + Citrulline <-> PPi + AMP + L-Argininosuccinate in the cytosol. L-Citrulline:L-aspartate ligase (AMP-forming) (EC 6.3.4.5), no gene assigned.
- L-Argininosuccinate -> L-Arginine + Fumarate in the cytosol. N-(L-Argininosuccinate) arginie-lyase (EC 4.3.2.1), no gene assigned.
- L-Glutamine + D-fructose-6-phosphate -> L-Glutamate + D-Glucosamine phosphate in the cytosol. L-Glutamine:D-fructose-6-phosphate aminotransferase (hexose (EC 2.6.1.16), no gene assigned.